Pentose phosphate pathway in Ceriodaphnia reticulata

Class: Carbohydrate degradation. Proteins placed by automatic annotation (unreviewed entries).

Sub-pathway: D-ribose 5-phosphate from D-ribulose 5-phosphate (non-oxidative stage)
Step 1 of 1: ribose-5-phosphate isomerase (EC 5.3.1.6). Genes: EOG090X0ACL (A0A4Y7LZ25)
  aldehydo-D-ribose 5-phosphate = D-ribulose 5-phosphate [RHEA:14657]
